# Pavir.1KG020700 targets (part 1 of 3)

Organism: Panicum virgatum
Source: PlantRegMap
Method: promoter motif matches that lie in conserved elements or pass the FunTFBS conservation filter

Targets with a functional binding site (FunTFBS) (831):
Pavir.3NG292300, Pavir.J367300, Pavir.5KG613800, Pavir.3KG198400, Pavir.7KG284500, Pavir.2KG157900, Pavir.1KG189600, Pavir.2KG009900, Pavir.6NG016400, Pavir.5NG626600, Pavir.9NG109900, Pavir.6KG400600, Pavir.8KG373200, Pavir.9KG488800, Pavir.3NG001600, Pavir.J673100, Pavir.5KG437700, Pavir.6KG308000, Pavir.4NG068500, Pavir.2NG148400, Pavir.6NG308100, Pavir.7NG414900, Pavir.7NG064300, Pavir.2NG563900, Pavir.5KG655600,
Pavir.7KG135100, Pavir.5NG322000, Pavir.J556700, Pavir.8KG035500, Pavir.2KG161500, Pavir.7KG313900, Pavir.5KG666100, Pavir.9NG793800, Pavir.2KG573000, Pavir.5NG051200, Pavir.2KG552600, Pavir.6NG236000, Pavir.6KG006200, Pavir.7KG260000, Pavir.1KG411400, Pavir.3NG146000, Pavir.5KG361900, Pavir.1NG037200, Pavir.5NG526500, Pavir.4KG071300, Pavir.7KG312900, Pavir.7KG330000, Pavir.9NG701200, Pavir.J126100, Pavir.1NG340200,
Pavir.7NG421500, Pavir.9KG289700, Pavir.1NG544200, Pavir.9KG288800, Pavir.1NG072500, Pavir.1NG402700, Pavir.9NG056300, Pavir.2NG118100, Pavir.9NG499200, Pavir.2KG195100, Pavir.9NG417200, Pavir.6KG225300, Pavir.1NG027500, Pavir.5NG526400, Pavir.6KG080500, Pavir.9KG546100, Pavir.2NG451300, Pavir.5NG275100, Pavir.5NG105800, Pavir.9KG577100, Pavir.6KG261500, Pavir.2KG073100, Pavir.5KG064900, Pavir.9NG414000, Pavir.1KG140000,
Pavir.1NG288400, Pavir.2NG062300, Pavir.2KG462000, Pavir.9NG603900, Pavir.2KG107000, Pavir.9KG079400, Pavir.8NG279700, Pavir.9NG156900, Pavir.5KG119500, Pavir.1NG231400, Pavir.5KG702000, Pavir.9NG595100, Pavir.5KG520400, Pavir.6KG255400, Pavir.4KG298200, Pavir.7KG175900, Pavir.9NG423000, Pavir.2NG500600, Pavir.J073500, Pavir.2KG122600, Pavir.6KG037400, Pavir.7KG396400, Pavir.5NG558500, Pavir.5KG082000, Pavir.6KG408500,
Pavir.3KG322500, Pavir.1NG140700, Pavir.7KG361000, Pavir.3NG260900, Pavir.5NG454700, Pavir.6KG308700, Pavir.7NG329100, Pavir.6NG229300, Pavir.5KG382600, Pavir.8KG186800, Pavir.J227700, Pavir.2NG319800, Pavir.5KG538200, Pavir.5NG146500, Pavir.6NG246400, Pavir.2NG489300, Pavir.2KG134900, Pavir.1NG496900, Pavir.1NG313100, Pavir.5NG040400, Pavir.1NG425300, Pavir.1KG096400, Pavir.5KG456000, Pavir.5KG331500, Pavir.9KG378300,
Pavir.6NG072400, Pavir.6KG397500, Pavir.J096900, Pavir.3NG303200, Pavir.9NG182600, Pavir.5NG150900, Pavir.6NG200800, Pavir.9KG525800, Pavir.9KG392600, Pavir.7KG145700, Pavir.1NG128300, Pavir.9KG115500, Pavir.9NG314000, Pavir.9NG195500, Pavir.4KG254000, Pavir.J460800, Pavir.3KG255500, Pavir.8KG238100, Pavir.9KG139400, Pavir.2NG485600, Pavir.5NG552200, Pavir.7KG008600, Pavir.9KG393200, Pavir.7KG072200, Pavir.7KG337800,
Pavir.1KG556500, Pavir.6KG278700, Pavir.8KG036600, Pavir.5KG702500, Pavir.3KG447300, Pavir.3KG542200, Pavir.3KG340100, Pavir.5NG413000, Pavir.2KG565000, Pavir.9KG098300, Pavir.7NG305500, Pavir.2KG515700, Pavir.5NG435300, Pavir.6NG364800, Pavir.4KG121300, Pavir.6NG315300, Pavir.5NG295300, Pavir.7NG226000, Pavir.4KG167100, Pavir.6KG353100, Pavir.5KG479400, Pavir.1KG507300, Pavir.6NG164900, Pavir.8KG203500, Pavir.3KG282100,
Pavir.1KG035700, Pavir.6NG278600, Pavir.1KG195000, Pavir.9KG438600, Pavir.4KG195400, Pavir.2NG129600, Pavir.4NG262500, Pavir.2KG574900, Pavir.4NG280000, Pavir.3NG208000, Pavir.4KG289400, Pavir.6KG086500, Pavir.5KG033700, Pavir.5NG194200, Pavir.4KG363100, Pavir.6NG336800, Pavir.5NG018400, Pavir.9NG277600, Pavir.5KG299800, Pavir.7NG315900, Pavir.2NG585700, Pavir.7NG142300, Pavir.9NG695700, Pavir.J066300, Pavir.5NG597000,
Pavir.2NG006400, Pavir.2KG016600, Pavir.9KG151900, Pavir.7KG356900, Pavir.7NG338400, Pavir.8KG050600, Pavir.9NG169100, Pavir.J011300, Pavir.1NG132100, Pavir.1KG505900, Pavir.2NG367400, Pavir.5KG271600, Pavir.8NG120000, Pavir.5NG288000, Pavir.5KG601200, Pavir.3NG211700, Pavir.5KG593700, Pavir.4KG328700, Pavir.2KG560200, Pavir.8NG060700, Pavir.9NG587400, Pavir.5NG204800, Pavir.2KG047100, Pavir.2KG214100, Pavir.7KG357200,
Pavir.J567300, Pavir.J457400, Pavir.7KG330400, Pavir.7NG414800, Pavir.6NG229400, Pavir.6NG202300, Pavir.7NG037800, Pavir.4KG077700, Pavir.6NG324500, Pavir.5KG450300, Pavir.9KG185900, Pavir.6NG124600, Pavir.2KG586700, Pavir.3KG422100, Pavir.5KG556400, Pavir.9KG129600, Pavir.7KG052200, Pavir.5KG676900, Pavir.1KG098300, Pavir.6NG116300, Pavir.6KG306000, Pavir.6KG368200, Pavir.9NG739400, Pavir.2KG109200, Pavir.3KG384600,
Pavir.5NG397200, Pavir.5KG694500, Pavir.5NG522600, Pavir.7NG102700, Pavir.5KG676600, Pavir.4KG213700, Pavir.9NG606300, Pavir.5KG339100, Pavir.3KG452500, Pavir.3KG503100, Pavir.3KG004700, Pavir.2NG516300, Pavir.9NG793600, Pavir.2NG485700, Pavir.1NG354700, Pavir.4NG066800, Pavir.2NG010200, Pavir.5NG605800, Pavir.4KG011900, Pavir.3KG181000, Pavir.J738800, Pavir.6NG205000, Pavir.7NG325600, Pavir.3KG018100, Pavir.6KG018500,
Pavir.6KG372300, Pavir.6KG321300, Pavir.J154200, Pavir.4KG384700, Pavir.5NG568500, Pavir.3KG197100, Pavir.5KG470100, Pavir.5KG373100, Pavir.7KG298800, Pavir.7KG020300, Pavir.2NG336000, Pavir.2KG579100, Pavir.1KG197400, Pavir.5KG361500, Pavir.7NG106900, Pavir.6NG236300, Pavir.3KG272100, Pavir.5NG485500, Pavir.5KG728500, Pavir.J527300, Pavir.4KG109700, Pavir.4NG016000, Pavir.4NG320100, Pavir.4NG163200, Pavir.5NG009800,
Pavir.7NG391300, Pavir.5NG554700, Pavir.5NG199600, Pavir.9NG849500, Pavir.3NG044600, Pavir.9NG456100, Pavir.5KG385200, Pavir.J177800, Pavir.6KG306100, Pavir.1NG072600, Pavir.9NG082200, Pavir.5KG631200, Pavir.J721200, Pavir.3KG381900, Pavir.2NG056800, Pavir.8KG372200, Pavir.4NG126500, Pavir.5KG699600, Pavir.5KG371400, Pavir.5KG610100, Pavir.9NG773400, Pavir.2NG294700, Pavir.8NG050300, Pavir.J559800, Pavir.6NG128200,
Pavir.6NG325900, Pavir.7KG306400, Pavir.1NG001300, Pavir.5KG640600, Pavir.1KG450100, Pavir.1KG246600, Pavir.2NG566800, Pavir.4KG071200, Pavir.5NG224800, Pavir.4KG266200, Pavir.2KG401200, Pavir.6KG314800, Pavir.5NG188700, Pavir.5KG720500, Pavir.6KG372400, Pavir.1NG413400, Pavir.3KG231200, Pavir.1NG448900, Pavir.6NG023700, Pavir.5NG273900, Pavir.9NG293100, Pavir.7NG162800, Pavir.3KG317300, Pavir.8KG193200, Pavir.2NG231600,
Pavir.7NG244700, Pavir.8NG121900, Pavir.5NG464400, Pavir.3KG317900, Pavir.9NG633600, Pavir.5NG241000, Pavir.3KG002900, Pavir.7KG162400, Pavir.3NG201800, Pavir.3KG307900, Pavir.7NG298800, Pavir.J424500, Pavir.9KG006200, Pavir.9NG184400, Pavir.2NG393300, Pavir.J202100, Pavir.7KG402100, Pavir.9KG471100, Pavir.6KG118900, Pavir.9KG139500, Pavir.3KG249400, Pavir.5KG509000, Pavir.7KG046800, Pavir.4NG140800, Pavir.4KG048900,
Pavir.1NG511800, Pavir.8KG359700, Pavir.5NG407800, Pavir.4KG028900, Pavir.J147300, Pavir.2NG408600, Pavir.2KG004200, Pavir.1NG121500, Pavir.7NG251900, Pavir.J008000, Pavir.3KG246900, Pavir.7NG351000, Pavir.7NG184500, Pavir.1NG507900, Pavir.5NG199700, Pavir.1NG124400, Pavir.3NG218400, Pavir.6NG133900, Pavir.4NG203100, Pavir.9NG275900, Pavir.5KG314000, Pavir.2NG220000, Pavir.9NG116800, Pavir.5KG258400, Pavir.9NG222200,
Pavir.9NG542400, Pavir.5NG329600, Pavir.7KG002100, Pavir.J696200, Pavir.3KG081900, Pavir.3KG378000, Pavir.5NG241500, Pavir.3KG462600, Pavir.1KG092000, Pavir.4NG274000, Pavir.7KG435100, Pavir.7KG361500, Pavir.2NG111300, Pavir.2NG205900, Pavir.1NG019100, Pavir.8KG178800, Pavir.7NG335300, Pavir.6KG183600, Pavir.J187800, Pavir.J202200, Pavir.9NG488100, Pavir.3NG297700, Pavir.7NG364900, Pavir.7NG335200, Pavir.3NG110200,
Pavir.5NG048400, Pavir.7KG274900, Pavir.9KG477800, Pavir.2KG521400, Pavir.8KG314900, Pavir.1KG075900, Pavir.5KG025900, Pavir.8NG118700, Pavir.1KG547700, Pavir.5NG626800, Pavir.2KG355100, Pavir.8KG238000, Pavir.2KG058200, Pavir.9NG695800, Pavir.6NG070500, Pavir.6KG034700, Pavir.7KG320500, Pavir.3NG133100, Pavir.5KG574600, Pavir.7KG317100, Pavir.1KG469900, Pavir.J571500, Pavir.1KG136700, Pavir.1KG481500, Pavir.5NG032200,
Pavir.3KG401100, Pavir.J425000, Pavir.5NG383000, Pavir.4NG224900, Pavir.4KG244700, Pavir.3KG135900, Pavir.6NG209700, Pavir.7NG146600, Pavir.1KG109300, Pavir.3KG503000, Pavir.5KG469600, Pavir.1KG191300, Pavir.8NG305500, Pavir.7NG312700, Pavir.9NG817100, Pavir.2KG489800, Pavir.7NG247200, Pavir.1KG188000, Pavir.J169400, Pavir.3KG464800, Pavir.5NG606000, Pavir.1KG148600, Pavir.9NG845900, Pavir.2KG101900, Pavir.6KG016300,
Pavir.9KG161600, Pavir.5KG042300, Pavir.3KG035700, Pavir.4NG262000, Pavir.5NG015100, Pavir.7NG267100, Pavir.5NG029800, Pavir.8KG360600, Pavir.4NG137600, Pavir.8NG308700, Pavir.2KG498600, Pavir.8NG012000, Pavir.3KG076400, Pavir.9KG114400, Pavir.7KG260300, Pavir.7NG337900, Pavir.8KG139000, Pavir.6NG154200, Pavir.2KG047200, Pavir.1NG371900, Pavir.5NG486300, Pavir.2NG400300, Pavir.1KG262000, Pavir.6KG351600, Pavir.7KG004000,
Pavir.4KG290500, Pavir.J466100, Pavir.7KG402800, Pavir.6NG142600, Pavir.3KG078300, Pavir.5NG561600, Pavir.4NG202200, Pavir.9NG692000, Pavir.9KG524100, Pavir.9KG496600, Pavir.4KG411600, Pavir.9NG708000, Pavir.9NG408300, Pavir.1NG293100, Pavir.2KG129000, Pavir.8NG082900, Pavir.1KG505000, Pavir.5NG293100, Pavir.9NG793700, Pavir.9KG229500, Pavir.4NG313000, Pavir.5KG354000, Pavir.9NG681100, Pavir.5KG538000, Pavir.5KG217100,
Pavir.3KG507200, Pavir.8NG128000, Pavir.J337500, Pavir.2NG529800, Pavir.J458600, Pavir.7NG381800, Pavir.8KG304800, Pavir.5KG006400, Pavir.4NG334400, Pavir.8KG121200, Pavir.1KG048200, Pavir.7KG135000, Pavir.1NG241500, Pavir.9NG631800, Pavir.3KG161300, Pavir.2KG536200, Pavir.3KG465200, Pavir.2KG225600, Pavir.7KG373100, Pavir.5KG168300, Pavir.1NG039900, Pavir.4KG213800, Pavir.4NG340100, Pavir.4NG069700, Pavir.1KG371500,
Pavir.J559600, Pavir.5NG295000, Pavir.3KG347200, Pavir.9KG608200, Pavir.5KG438500, Pavir.7NG126300, Pavir.2KG262500, Pavir.1NG005700, Pavir.9NG419700, Pavir.6KG206200, Pavir.9NG509900, Pavir.6KG267500, Pavir.2NG437900, Pavir.2NG388900, Pavir.6NG073500, Pavir.8NG194500, Pavir.2NG025800, Pavir.4NG009300, Pavir.6KG093300, Pavir.2NG102200, Pavir.5NG407900, Pavir.5KG639200, Pavir.7NG148400, Pavir.5NG029600, Pavir.5NG074500,
Pavir.3KG114000, Pavir.6KG331000, Pavir.1KG003000, Pavir.7KG262800, Pavir.5KG038200, Pavir.9NG452600, Pavir.1NG413000, Pavir.2KG260800, Pavir.7KG084800, Pavir.2NG636900, Pavir.4NG010000, Pavir.1KG076000, Pavir.9NG047500, Pavir.5KG047200, Pavir.J205900, Pavir.1KG509200, Pavir.5KG722100, Pavir.2KG575000, Pavir.5KG082100, Pavir.1NG036000, Pavir.8KG328400, Pavir.9NG321600, Pavir.5KG470800, Pavir.4KG234200, Pavir.4KG342500,
Pavir.6NG196500, Pavir.J591100, Pavir.1NG445200, Pavir.7KG418200, Pavir.1KG547800, Pavir.9NG713600, Pavir.9NG734900, Pavir.5NG171300, Pavir.2KG252600, Pavir.3KG091400, Pavir.3KG484700, Pavir.7KG072300, Pavir.7KG306300, Pavir.1NG061500, Pavir.2NG616100, Pavir.8KG140600, Pavir.8NG064000, Pavir.2NG451200, Pavir.3KG397100, Pavir.7NG218500, Pavir.3NG030200, Pavir.1KG133900, Pavir.5KG358300, Pavir.4NG296100, Pavir.7KG212200,
Pavir.9KG130400, Pavir.9KG312300, Pavir.2NG287500, Pavir.9KG635400, Pavir.7NG234000, Pavir.2NG484500, Pavir.9KG603900, Pavir.5KG060500, Pavir.1KG491600, Pavir.1NG443500, Pavir.2NG301000, Pavir.8KG252100, Pavir.J143600, Pavir.3KG500700, Pavir.5KG144100, Pavir.7NG251800, Pavir.2KG570100, Pavir.9KG588500, Pavir.7KG098000, Pavir.4KG372900, Pavir.1NG095700, Pavir.2NG471800, Pavir.4KG184900, Pavir.9NG613200, Pavir.1KG067300,
Pavir.8KG180000, Pavir.9KG151200, Pavir.5KG710000, Pavir.4KG241000, Pavir.4KG085700, Pavir.1KG184800, Pavir.J213500, Pavir.7KG103100, Pavir.6NG346300, Pavir.6NG115100, Pavir.8NG186800, Pavir.9NG007300, Pavir.5KG448000, Pavir.1KG051500, Pavir.2NG280800, Pavir.2NG616000, Pavir.4NG267500, Pavir.8KG153800, Pavir.5NG428600, Pavir.2KG121400, Pavir.9NG053200, Pavir.2KG383300, Pavir.4NG216700, Pavir.5KG210600, Pavir.1KG002600,
Pavir.4NG303200, Pavir.3KG504700, Pavir.9NG783300, Pavir.2NG002800, Pavir.4KG097500, Pavir.5NG481300, Pavir.9NG240500, Pavir.1NG336100, Pavir.5KG154000, Pavir.1KG138600, Pavir.1NG453300, Pavir.6NG056000, Pavir.5KG287800, Pavir.2NG170600, Pavir.5KG308300, Pavir.5KG448100, Pavir.J687500, Pavir.7NG029200, Pavir.5KG356800, Pavir.3NG143800, Pavir.8KG027900, Pavir.2NG573900, Pavir.8KG015700, Pavir.5KG593800, Pavir.5KG243900,
Pavir.3NG288300, Pavir.J504700, Pavir.5KG382200, Pavir.4KG083400, Pavir.9NG236100, Pavir.1KG004500, Pavir.3NG099000, Pavir.9NG691900, Pavir.8KG174200, Pavir.9NG754000, Pavir.2NG186700, Pavir.3KG080100, Pavir.2NG314000, Pavir.3KG366300, Pavir.7NG122700, Pavir.4KG117300, Pavir.5KG069600, Pavir.5KG217300, Pavir.4NG217000, Pavir.8KG232600, Pavir.2KG063100, Pavir.J774900, Pavir.J116100, Pavir.4NG310900, Pavir.2NG247700,
Pavir.5NG504400, Pavir.9NG008100, Pavir.6NG040700, Pavir.7NG117200, Pavir.5NG024500, Pavir.6NG349700, Pavir.4NG205900, Pavir.5KG458100, Pavir.9KG497000, Pavir.1NG280700, Pavir.1KG020700, Pavir.2NG461500, Pavir.7KG361400, Pavir.5KG099900, Pavir.2NG470900, Pavir.J593800, Pavir.7NG421700, Pavir.6KG329000, Pavir.8NG078100, Pavir.5NG354200, Pavir.5KG712200, Pavir.7NG431900, Pavir.2NG195200, Pavir.8KG311900, Pavir.4NG246300,
Pavir.J646400, Pavir.2NG418400, Pavir.9NG526400, Pavir.3KG136400, Pavir.4KG080800, Pavir.6KG210200, Pavir.2KG342000, Pavir.J336200, Pavir.1KG553100, Pavir.5NG173400, Pavir.4NG072800, Pavir.5KG499400, Pavir.2KG245900, Pavir.9NG709500, Pavir.9KG139600, Pavir.4NG078100, Pavir.1NG054900, Pavir.5KG006700, Pavir.5KG642000, Pavir.6NG010600, Pavir.8KG155400, Pavir.J112600, Pavir.9KG470800, Pavir.5NG149400, Pavir.8NG025700,
Pavir.1KG471200, Pavir.3KG299300, Pavir.2NG328500, Pavir.4KG106000, Pavir.5KG553700, Pavir.J467100, Pavir.3NG241700, Pavir.5KG575900, Pavir.2KG264200, Pavir.1KG135900, Pavir.J481100, Pavir.1NG231800, Pavir.9NG367700, Pavir.1KG264400, Pavir.6KG252000, Pavir.5NG357000, Pavir.5KG690400, Pavir.7NG258200, Pavir.2KG495000, Pavir.9NG844100, Pavir.4KG271400, Pavir.3KG476600, Pavir.9NG847800, Pavir.9KG017600, Pavir.1NG450500,
Pavir.5NG437900, Pavir.1NG191200, Pavir.2NG248700, Pavir.4KG245000, Pavir.5NG470400, Pavir.5KG716300, Pavir.7NG291900, Pavir.9KG583100, Pavir.9KG160000, Pavir.4NG320000, Pavir.2KG112400, Pavir.1KG189700, Pavir.5NG066000, Pavir.7NG042000, Pavir.4NG004200, Pavir.9NG343300, Pavir.9NG323400, Pavir.6KG070200, Pavir.1KG340300, Pavir.8NG056400, Pavir.4NG021900, Pavir.6KG033200, Pavir.9NG124200, Pavir.5KG734500, Pavir.2NG008600,
Pavir.4KG124800, Pavir.9NG314600, Pavir.7KG307400, Pavir.5KG227400, Pavir.9NG179400, Pavir.2NG500500

Targets with a motif in a conserved element (3286):
Pavir.2KG537600, Pavir.J011800, Pavir.8KG350600, Pavir.1NG411300, Pavir.2NG284000, Pavir.3KG535500, Pavir.4NG293600, Pavir.5NG623100, Pavir.J365100, Pavir.7KG103000, Pavir.1KG524000, Pavir.5NG500600, Pavir.J103300, Pavir.9KG410500, Pavir.4NG041600, Pavir.8KG243200, Pavir.2NG513600, Pavir.J402200, Pavir.5NG460000, Pavir.7KG136700, Pavir.5KG627500, Pavir.9NG214600, Pavir.9KG547300, Pavir.6NG315100, Pavir.5NG421300,
Pavir.7NG017700, Pavir.3KG279500, Pavir.8KG116600, Pavir.J574000, Pavir.9KG520900, Pavir.3KG551700, Pavir.3KG386900, Pavir.2NG100700, Pavir.6NG028100, Pavir.1KG514800, Pavir.1KG352800, Pavir.5NG424500, Pavir.5KG187500, Pavir.2KG237900, Pavir.3KG512900, Pavir.7NG279000, Pavir.3NG176800, Pavir.5KG114700, Pavir.7NG019800, Pavir.5KG444900, Pavir.2NG003400, Pavir.9NG175900, Pavir.J713600, Pavir.6KG222400, Pavir.2KG553600,
Pavir.5NG322200, Pavir.3NG244900, Pavir.7NG186700, Pavir.3KG154600, Pavir.1NG104200, Pavir.1KG218200, Pavir.2KG494500, Pavir.1KG392800, Pavir.9NG786200, Pavir.J683400, Pavir.1KG269300, Pavir.2NG267500, Pavir.5KG286900, Pavir.J546300, Pavir.4NG173900, Pavir.5KG135600, Pavir.7NG226600, Pavir.2NG332600, Pavir.J483900, Pavir.9NG183400, Pavir.2NG141000, Pavir.9NG298900, Pavir.4KG095900, Pavir.2NG517600, Pavir.9NG706800,
Pavir.7NG313000, Pavir.5NG396600, Pavir.8NG152800, Pavir.2KG026000, Pavir.7NG315600, Pavir.3KG022900, Pavir.3NG300200, Pavir.5NG492800, Pavir.8KG117500, Pavir.1KG453000, Pavir.3NG046600, Pavir.2NG622200, Pavir.9KG544800, Pavir.2KG399600, Pavir.2KG372800, Pavir.5KG473700, Pavir.5KG745200, Pavir.9KG339900, Pavir.2KG460600, Pavir.9KG578000, Pavir.1NG374100, Pavir.3KG514700, Pavir.1NG519400, Pavir.5NG606300, Pavir.2NG392100,
Pavir.5KG596600, Pavir.1NG387900, Pavir.5KG723200, Pavir.2KG198000, Pavir.9NG670800, Pavir.J619800, Pavir.5KG490600, Pavir.2KG051300, Pavir.9KG139300, Pavir.1KG503600, Pavir.3KG013500, Pavir.3KG268700, Pavir.2KG454500, Pavir.7KG282800, Pavir.2NG127000, Pavir.1NG523400, Pavir.5KG719500, Pavir.5KG699800, Pavir.9KG423800, Pavir.1KG120100, Pavir.1NG388500, Pavir.9KG326600, Pavir.3KG330400, Pavir.5NG571000, Pavir.3KG367400,
Pavir.1NG068200, Pavir.2NG372300, Pavir.8NG019100, Pavir.3NG283500, Pavir.2NG478000, Pavir.3NG284600, Pavir.J400000, Pavir.9NG167800, Pavir.J322700, Pavir.9KG302400, Pavir.7KG183500, Pavir.2NG407500, Pavir.1NG273400, Pavir.J268400, Pavir.J506500, Pavir.2NG402900, Pavir.9NG566700, Pavir.1KG270600, Pavir.5KG501800, Pavir.4KG154100, Pavir.5NG071600, Pavir.5NG546000, Pavir.7KG307300, Pavir.1KG090700, Pavir.4NG309300,
Pavir.7KG044000, Pavir.5KG660500, Pavir.9NG491700, Pavir.6KG378800, Pavir.5NG501800, Pavir.5KG010800, Pavir.9NG656400, Pavir.3KG554000, Pavir.9KG371900, Pavir.6KG030000, Pavir.9KG638900, Pavir.3KG039100, Pavir.1NG558200, Pavir.3NG315400, Pavir.9NG454600, Pavir.5KG337100, Pavir.5NG595000, Pavir.3KG321900, Pavir.J756000, Pavir.6NG258000, Pavir.1KG295700, Pavir.1NG019200, Pavir.4KG375500, Pavir.1KG057300, Pavir.8NG148000,
Pavir.8NG178900, Pavir.9KG044700, Pavir.5NG144800, Pavir.9KG583000, Pavir.5NG612000, Pavir.3KG497400, Pavir.5KG712500, Pavir.5KG184400, Pavir.3KG532100, Pavir.1KG353900, Pavir.5KG205700, Pavir.9NG362600, Pavir.2KG231500, Pavir.7NG380000, Pavir.5NG484800, Pavir.1NG466700, Pavir.9KG635800, Pavir.J445900, Pavir.8KG031900, Pavir.5KG748400, Pavir.3NG144800, Pavir.3KG217100, Pavir.9NG765800, Pavir.8NG058500, Pavir.3NG315000,
Pavir.9NG544000, Pavir.2NG424800, Pavir.7KG193100, Pavir.8NG321600, Pavir.3KG184500, Pavir.6KG021700, Pavir.5NG078000, Pavir.7NG309000, Pavir.5KG633000, Pavir.5KG253200, Pavir.1KG048900, Pavir.9NG616800, Pavir.8KG354100, Pavir.1KG416900, Pavir.9NG851300, Pavir.5KG763500, Pavir.9NG067600, Pavir.8NG206500, Pavir.7NG247700, Pavir.1KG545600, Pavir.2NG251600, Pavir.8KG177900, Pavir.9NG183700, Pavir.3NG027600, Pavir.9NG342900,
Pavir.6NG155600, Pavir.5KG500100, Pavir.1NG001500, Pavir.1KG346400, Pavir.4KG239600, Pavir.7NG392900, Pavir.1NG279400, Pavir.5KG237600, Pavir.1NG115200, Pavir.9NG753700, Pavir.4KG406500, Pavir.J220300, Pavir.3NG222200, Pavir.9KG091600, Pavir.5KG654100, Pavir.6KG032800, Pavir.1NG158600, Pavir.2NG145400, Pavir.5KG276900, Pavir.8KG182300, Pavir.6KG395000, Pavir.5KG226900, Pavir.9KG137700, Pavir.9KG299900, Pavir.8NG100200,
Pavir.J408400, Pavir.6NG218800, Pavir.3KG349000, Pavir.9NG099600, Pavir.5NG328500, Pavir.9NG445500, Pavir.9NG519100, Pavir.1KG207800, Pavir.5NG593800, Pavir.1KG310400, Pavir.5NG081600, Pavir.2NG196700, Pavir.1KG360000, Pavir.J682900, Pavir.9NG633000, Pavir.7NG310400, Pavir.7KG343800, Pavir.8KG096000, Pavir.7KG404600, Pavir.4KG192600, Pavir.2NG473700, Pavir.9NG143500, Pavir.4NG022600, Pavir.5NG159500, Pavir.9NG788800,
Pavir.J236700, Pavir.6NG346400, Pavir.8NG117100, Pavir.8NG340800, Pavir.9KG475800, Pavir.1NG203200, Pavir.3KG189100, Pavir.J553000, Pavir.5KG778000, Pavir.1KG392000, Pavir.J608300, Pavir.2NG182100, Pavir.4KG003000, Pavir.9NG322500, Pavir.8NG233100, Pavir.7NG150200, Pavir.6NG362400, Pavir.9NG255100, Pavir.J276900, Pavir.4KG388000, Pavir.6NG271500, Pavir.2NG296200, Pavir.9KG500800, Pavir.5KG228500, Pavir.7NG199300,
Pavir.4NG077100, Pavir.9KG474400, Pavir.5KG678100, Pavir.4NG039600, Pavir.4KG134200, Pavir.2NG550300, Pavir.J613600, Pavir.3NG036700, Pavir.9KG375800, Pavir.2KG228700, Pavir.6KG368500, Pavir.6KG236300, Pavir.6NG063900, Pavir.7NG014100, Pavir.2NG168500, Pavir.1KG029800, Pavir.3KG223000, Pavir.6NG024600, Pavir.1KG493800, Pavir.5KG324100, Pavir.5KG397100, Pavir.9KG167900, Pavir.1KG090300, Pavir.3KG006800, Pavir.9KG625300,
Pavir.2NG615000, Pavir.3NG079200, Pavir.5KG170400, Pavir.8KG310500, Pavir.9KG006700, Pavir.1NG020000, Pavir.4KG015900, Pavir.2KG071100, Pavir.9KG468100, Pavir.9KG410200, Pavir.5KG600300, Pavir.2NG155500, Pavir.1NG557100, Pavir.8NG242700, Pavir.1NG199000, Pavir.1KG473300, Pavir.3KG458500, Pavir.6NG218300, Pavir.4NG326800, Pavir.5KG417400, Pavir.7NG431700, Pavir.6KG043700, Pavir.2KG298400, Pavir.1NG112000, Pavir.5NG592600,
Pavir.9NG564600, Pavir.9NG069700, Pavir.9KG385300, Pavir.6NG145500, Pavir.3NG017500, Pavir.2NG445400, Pavir.3KG382300, Pavir.3KG453500, Pavir.8NG337600, Pavir.1KG350400, Pavir.7NG178000, Pavir.6KG028000, Pavir.J157800, Pavir.5KG715300, Pavir.9KG639300, Pavir.6NG131500, Pavir.5KG032800, Pavir.3KG507100, Pavir.5KG694000, Pavir.9NG241700, Pavir.2NG395400, Pavir.9NG458500, Pavir.J233800, Pavir.6KG112800, Pavir.5NG161300,
Pavir.7NG203400, Pavir.J269900, Pavir.6NG205200, Pavir.1NG335900, Pavir.3NG312400, Pavir.2NG487900, Pavir.3KG214600, Pavir.8KG064400, Pavir.5NG055200, Pavir.1KG397800, Pavir.7NG424300, Pavir.6NG046400, Pavir.3NG202800, Pavir.3KG319800, Pavir.9KG544400, Pavir.6KG051000, Pavir.6KG220700, Pavir.3KG375600, Pavir.9NG573100, Pavir.8NG332500, Pavir.3KG525700, Pavir.7KG176500, Pavir.3KG105600, Pavir.2NG429600, Pavir.9NG483000,
Pavir.4KG281200, Pavir.5KG667600, Pavir.1NG080200, Pavir.2KG366100, Pavir.9NG627600, Pavir.8KG263100, Pavir.9NG432200, Pavir.1KG421000, Pavir.4NG191500, Pavir.7NG261800, Pavir.1NG493300, Pavir.3KG333900, Pavir.3NG023200, Pavir.1NG126100, Pavir.6KG307500, Pavir.5NG089300, Pavir.3KG067600, Pavir.J449000, Pavir.9NG318600, Pavir.1KG230400, Pavir.1KG232800, Pavir.5NG517000, Pavir.9NG825100, Pavir.5KG746800, Pavir.9NG841600,
Pavir.9KG079800, Pavir.3KG312200, Pavir.6KG224000, Pavir.9NG243400, Pavir.8KG059200, Pavir.3KG013900, Pavir.6KG019600, Pavir.7KG358200, Pavir.2KG386200, Pavir.7KG255900, Pavir.5KG779400, Pavir.6KG392200, Pavir.8KG312300, Pavir.5NG286800, Pavir.5KG769800, Pavir.5KG675800, Pavir.4KG270300, Pavir.3KG272200, Pavir.9NG558700, Pavir.2NG570600, Pavir.1KG107700, Pavir.2NG493100, Pavir.1NG429800, Pavir.3KG296000, Pavir.5NG068400,
Pavir.5KG352000, Pavir.5KG691500, Pavir.9NG440700, Pavir.6KG205600, Pavir.5NG626200, Pavir.5NG579200, Pavir.3KG207100, Pavir.9NG349000, Pavir.4KG308300, Pavir.9NG822900, Pavir.3KG441800, Pavir.2NG493000, Pavir.7KG291000, Pavir.5NG465200, Pavir.1KG229400, Pavir.1NG560600, Pavir.1NG178200, Pavir.4KG208500, Pavir.1NG356200, Pavir.1KG151900, Pavir.7NG065700, Pavir.5KG548600, Pavir.9NG073600, Pavir.9KG500700, Pavir.5KG327800,
Pavir.J424400, Pavir.5NG283500, Pavir.6KG127300, Pavir.8NG244900, Pavir.5NG049600, Pavir.7KG424700, Pavir.9NG543100, Pavir.1KG006600, Pavir.1NG459800, Pavir.5KG680600, Pavir.3KG211000, Pavir.7KG316800, Pavir.1NG530900, Pavir.1KG058000, Pavir.6KG378400, Pavir.6KG250500, Pavir.6KG229600, Pavir.9NG654000, Pavir.9NG028700, Pavir.6KG314100, Pavir.5NG164100, Pavir.2NG294200, Pavir.8KG138700, Pavir.2NG535900, Pavir.5NG559300,
Pavir.9KG236000, Pavir.7NG389400, Pavir.1NG366700, Pavir.5KG356700, Pavir.2KG334700, Pavir.7KG223900, Pavir.2KG364600, Pavir.3NG220900, Pavir.1KG522500, Pavir.7NG326200, Pavir.5NG054300, Pavir.5KG065500, Pavir.4KG109500, Pavir.9NG563900, Pavir.3KG525300, Pavir.9NG601400, Pavir.5KG491300, Pavir.J077800, Pavir.5NG159400, Pavir.5NG238300, Pavir.7KG066300, Pavir.4KG054500, Pavir.5KG473800, Pavir.9NG637300, Pavir.9KG626800,
Pavir.2NG269700, Pavir.9KG431100, Pavir.5NG487400, Pavir.6NG079400, Pavir.8KG045000, Pavir.4KG022800, Pavir.9NG309100, Pavir.1NG111900, Pavir.2NG530600, Pavir.9NG354000, Pavir.9NG216300, Pavir.7KG386400, Pavir.3NG225900, Pavir.4NG084600, Pavir.J463900, Pavir.9NG788100, Pavir.9NG003500, Pavir.3KG132400, Pavir.2KG377200, Pavir.3KG055300, Pavir.J410800, Pavir.2KG034700, Pavir.9KG300200, Pavir.J409000, Pavir.9NG834100
